Carbohydrates and related molecules in Thermoanaerobacterium xylanolyticum LX 11
Subsystem of EMBL GEMs Thermoanaerobacterium xylanolyticum LX 11, a genome-scale metabolic model of Thermoanaerobacterium xylanolyticum LX 11. It holds 4 reactions and 3 genes.
The model file names no subsystems; reactions are grouped by the subsystem or pathway that their identifiers have in BiGG, VMH, KEGG or MetaCyc, so a group may be only a fragment of its pathway.

- H2O + NAD+ + Propanal => 2 H+ + NADH + Propionate (n-C3:0) in the cytosol. Aldehyde dehydrogenase  propanal  NAD, no gene assigned.
- ATP + D Gluconate => 6-Phospho-D-gluconate + ADP + H+ in the cytosol. Gluconokinase (EC 2.7.1.12), encoded by WP_013788785.1.
- 3 H2O + Alpha L Arabinan => 3 L-Arabinose in the extracellular space. Alpha N arabinofuranosidase, encoded by WP_013787351.1.
- Beta D glucose 6 phosphate <=> Beta D Glucose 1 phosphate in the cytosol. B phosphoglucomutase (EC 5.4.2.6), encoded by WP_013788427.1.

Genes: WP_013788785.1, WP_013787351.1, WP_013788427.1